Organism: Mycolicibacterium insubricum. Proteins placed by automatic annotation (unreviewed entries).

Sub-pathway: 1-deoxy-D-xylulose 5-phosphate from D-glyceraldehyde 3-phosphate and pyruvate
Step 1 of 1: 1-deoxy-D-xylulose-5-phosphate synthase (EC 2.2.1.7). Genes: dxs (BST26_05075, A0A1X0DJP3)
  D-glyceraldehyde 3-phosphate + pyruvate + H(+) = 1-deoxy-D-xylulose 5-phosphate + CO2 [RHEA:12605]

Pathway: 1-deoxy-D-xylulose 5-phosphate biosynthesis (metabolic intermediate biosynthesis) in Mycolicibacterium insubricum.
